L-valine biosynthesis in Roseimicrobium gellanilyticum

Class: Amino-acid biosynthesis. Proteins placed by automatic annotation (unreviewed entries).

Sub-pathway: L-valine from pyruvate
Step 1 of 4: acetolactate synthase (EC 2.2.1.6). Genes: DES53_103136 (A0A366HQK2), DES53_103139 (A0A366HRG6)
  2 pyruvate + H(+) = (2S)-2-acetolactate + CO2 [RHEA:25249]
Step 2 of 4: ketol-acid reductoisomerase (NADP(+)) (EC 1.1.1.86); ketol-acid reductoisomerase [NAD(P)(+)] (EC 1.1.1.383). Genes: ilvC (DES53_105279, A0A366HLS3)
  (2R)-2,3-dihydroxy-3-methylbutanoate + NADP(+) = (2S)-2-acetolactate + NADPH + H(+) [RHEA:22068]
  (2R,3R)-2,3-dihydroxy-3-methylpentanoate + NADP(+) = (S)-2-ethyl-2-hydroxy-3-oxobutanoate + NADPH + H(+) [RHEA:13493]
Step 3 of 4: dihydroxy-acid dehydratase (EC 4.2.1.9). Genes: ilvD (DES53_105118, A0A366HL99)
  (2R)-2,3-dihydroxy-3-methylbutanoate = 3-methyl-2-oxobutanoate + H2O [RHEA:24809]
  (2R,3R)-2,3-dihydroxy-3-methylpentanoate = (S)-3-methyl-2-oxopentanoate + H2O [RHEA:27694]
Step 3 of 4: dihydroxy-acid dehydratase (EC 4.2.1.9). Genes: ilvD (DES53_11161, A0A366H8V8)
  (2R,3R)-2,3-dihydroxy-3-methylpentanoate = (S)-3-methyl-2-oxopentanoate + H2O [RHEA:27694]
  (2R)-2,3-dihydroxy-3-methylbutanoate = 3-methyl-2-oxobutanoate + H2O [RHEA:24809]
Step 4 of 4: branched-chain-amino-acid transaminase (EC 2.6.1.42). Genes: ilvE (DES53_113119, A0A366H7M3)
  L-isoleucine + 2-oxoglutarate = (S)-3-methyl-2-oxopentanoate + L-glutamate [RHEA:24801]
  L-valine + 2-oxoglutarate = 3-methyl-2-oxobutanoate + L-glutamate [RHEA:24813]
  L-leucine + 2-oxoglutarate = 4-methyl-2-oxopentanoate + L-glutamate [RHEA:18321]
